Organism: Falsigemmobacter faecalis. Proteins placed by automatic annotation (unreviewed entries).

Other members. Genes: EG244_03840 (A0A3P3DTR3), EG244_02200 (A0A3P3DVG6)

Pathway: osmoregulated periplasmic glucan (OPG) biosynthesis (glycan metabolism) in Falsigemmobacter faecalis.
